16bestgem Ectocarpus fasciculatus MALE: very long chain fatty acid biosynthesis II
Organism: Ectocarpus fasciculatus
16 reactions and 15 genes.

reaction | equation | compartment | EC | gene rule | PMID
RXN-13294: 3-oxo-arachidoyl-CoA synthase | malonyl-CoA + stearoyl-CoA + H+ → 3-oxoicosanoyl-CoA + CO2 + CoA | cytosol | - | (E_fasciculatus_M_contig58_15106_1) or (E_fasciculatus_M_contig16_4537_1) or (E_fasciculatus_M_contig135_3031_1) or (E_fasciculatus_M_contig118_1911_1) or (E_fasciculatus_M_contig5_14014_1) or (E_fasciculatus_M_contig202_6720_1) or (E_fasciculatus_M_contig17_4941_1) | -
RXN-13298: 3-oxo-arachidoyl-CoA reductase | 3-oxoicosanoyl-CoA + NADPH + H+ → (3R)-3-hydroxy-arachidoyl-CoA + NADP+ | cytosol | - | (E_fasciculatus_M_contig131_2858_1) or (E_fasciculatus_M_contig3_9810_1) | -
RXN-13302: (3R)-3-hydroxyacyl-CoA hydro-lyase | (3R)-3-hydroxy-arachidoyl-CoA → trans-arachido-2-enoyl-CoA + H2O | cytosol | - | (E_fasciculatus_M_contig42_12891_1) or (E_fasciculatus_M_contig81_17863_1 and E_fasciculatus_M_contig81_17865_1) or (E_fasciculatus_M_contig69_16437_1) | -
RXN-13306: trans-arachidon-2-enoyl-CoA reductase | trans-arachido-2-enoyl-CoA + NADPH + H+ → arachidoyl-CoA + NADP+ | cytosol | - | (E_fasciculatus_M_contig1_402_1) or (E_fasciculatus_M_contig6_15274_1) | -
RXN-13295: 3-oxo-behenoyl-CoA synthase | malonyl-CoA + arachidoyl-CoA + H+ → 3-oxobehenoyl-CoA + CO2 + CoA | cytosol | - | (E_fasciculatus_M_contig202_6720_1) or (E_fasciculatus_M_contig5_14014_1) or (E_fasciculatus_M_contig135_3031_1) or (E_fasciculatus_M_contig118_1911_1) or (E_fasciculatus_M_contig16_4537_1) or (E_fasciculatus_M_contig58_15106_1) or (E_fasciculatus_M_contig17_4941_1) | -
RXN-13299: 3-oxo-behenoyl-CoA reductase | 3-oxobehenoyl-CoA + NADPH + H+ → (3R)-3-hydroxybehenoyl-CoA + NADP+ | cytosol | - | (E_fasciculatus_M_contig3_9810_1) or (E_fasciculatus_M_contig131_2858_1) | -
RXN-13303: (3R)-3-hydroxyacyl-CoA hydro-lyase | (3R)-3-hydroxybehenoyl-CoA → trans-docos-2-enoyl-CoA + H2O | cytosol | - | (E_fasciculatus_M_contig42_12891_1) or (E_fasciculatus_M_contig81_17863_1 and E_fasciculatus_M_contig81_17865_1) or (E_fasciculatus_M_contig69_16437_1) | -
RXN-13307: trans-docosan-2-enoyl-CoA reductase | trans-docos-2-enoyl-CoA + NADPH + H+ → docosanoyl-CoA + NADP+ | cytosol | - | (E_fasciculatus_M_contig1_402_1) or (E_fasciculatus_M_contig6_15274_1) | -
RXN-13297: 3-oxo-lignoceronyl-CoA synthase | malonyl-CoA + docosanoyl-CoA + H+ → 3-oxolignoceroyl-CoA + CO2 + CoA | cytosol | - | (E_fasciculatus_M_contig58_15106_1) or (E_fasciculatus_M_contig5_14014_1) or (E_fasciculatus_M_contig118_1911_1) or (E_fasciculatus_M_contig16_4537_1) or (E_fasciculatus_M_contig202_6720_1) or (E_fasciculatus_M_contig135_3031_1) or (E_fasciculatus_M_contig17_4941_1) | -
RXN-13300: 3-oxo-lignoceroyl-CoA reductase | 3-oxolignoceroyl-CoA + NADPH + H+ → (3R)-3-hydroxylignoceroyl-CoA + NADP+ | cytosol | - | (E_fasciculatus_M_contig131_2858_1) or (E_fasciculatus_M_contig3_9810_1) | -
RXN-13304: (3R)-3-hydroxyacyl-CoA hydro-lyase | (3R)-3-hydroxylignoceroyl-CoA → H2O + trans-lignocer-2-enoyl-CoA | cytosol | - | (E_fasciculatus_M_contig42_12891_1) or (E_fasciculatus_M_contig81_17863_1 and E_fasciculatus_M_contig81_17865_1) or (E_fasciculatus_M_contig69_16437_1) | -
RXN-13308: trans-lignocero-2-enoyl-CoA reductase | trans-lignocer-2-enoyl-CoA + NADPH + H+ → lignoceroyl-CoA + NADP+ | cytosol | - | (E_fasciculatus_M_contig1_402_1) or (E_fasciculatus_M_contig6_15274_1) | -
RXN-13296: 3-oxo-cerotoyl-CoA synthase | malonyl-CoA + lignoceroyl-CoA + H+ → CO2 + 3-oxocerotoyl-CoA + CoA | cytosol | - | (E_fasciculatus_M_contig135_3031_1) or (E_fasciculatus_M_contig202_6720_1) or (E_fasciculatus_M_contig118_1911_1) or (E_fasciculatus_M_contig5_14014_1) or (E_fasciculatus_M_contig16_4537_1) or (E_fasciculatus_M_contig58_15106_1) or (E_fasciculatus_M_contig17_4941_1) | -
RXN-13301: 3-oxo-cerotoyl-CoA reductase | 3-oxocerotoyl-CoA + NADPH + H+ → (3R)-3-hydroxycerotoyl-CoA + NADP+ | cytosol | - | (E_fasciculatus_M_contig3_9810_1) or (E_fasciculatus_M_contig131_2858_1) | -
RXN-13305: (3R)-3-hydroxyacyl-CoA hydro-lyase | (3R)-3-hydroxycerotoyl-CoA → trans-cerot-2-enoyl-CoA + H2O | cytosol | - | (E_fasciculatus_M_contig42_12891_1) or (E_fasciculatus_M_contig81_17863_1 and E_fasciculatus_M_contig81_17865_1) or (E_fasciculatus_M_contig69_16437_1) | -
RXN-13309: trans-cerot-2-enoyl-CoA reductase | trans-cerot-2-enoyl-CoA + NADPH + H+ → cerotoyl-CoA + NADP+ | cytosol | - | (E_fasciculatus_M_contig1_402_1) or (E_fasciculatus_M_contig6_15274_1) | -